Non-phosphorylated Entner-Doudoroff pathway in Sulfuricystis multivorans J5B

Genome GCF_003966565.1 (Betaproteobacteria); 2 of 11 orthologous groups present.

- Gad, Gluconate dehydratase (COG4948; EC 4.2.1.39): EL335_RS03920 (WP_126444341.1, 335 aa)
  D-gluconate = 2-dehydro-3-deoxy-D-gluconate + H2O
- GckA, Glycerate 2-kinase (COG2379; EC 2.7.1.165): EL335_RS04235 (WP_126444402.1, 425 aa)
  (R)-glycerate + ATP = (2R)-2-phosphoglycerate + ADP + H(+)
Not found in this genome: Gdh (COG1063), Gld (COG2303), Gnl (COG3386), GntK (COG3265), GntF (COG1070), CutA (COG1529), CutB (COG1319), CutC (COG2080), GarK (COG1929)
